# beta-Lactam resistance - Halomicronema hongdechloris
KEGG pathway hhg01501
Organism: Halomicronema hongdechloris (Prokaryotes > Bacteria > Cyanobacteriota > Halomicronema)
Projected from a reference pathway through KEGG orthologs, so not all of it need apply to this organism.
Only part of this genome's gene assignments is listed here.
Class: Human Diseases > Drug resistance: antimicrobial

The beta-lactam antibiotics are the most widely used group of antibiotics, which exert their effect by interfering with the structural crosslinking of peptidoglycans in bacterial cell walls. Over the past decades, a rapid increase in the number of beta-lactam-resistant clinical isolates is observed. Bacterial resistance to beta-lactam antibiotics can be achieved by any of the following strategies: producing inactivating enzymes called beta-lactamases, altering the beta-lactam targets of penicillin-binding proteins (PBPs), reducing transport of beta-lactams into the periplasmic space via changes in porins, and using the mechanisms for exclusion of beta-lactams by way of efflux pumps. Resistance may result from intrinsic properties of organisms, through gene mutations, and through plasmid- and transposon-specified genes.

[Interactions and regulation (reference wiring, genes placed by orthology)]
* bla inhibits beta-Lactam antibiotics.
* beta-Lactam antibiotics inhibits ftsI and bepE.

[Genes]
* ftsI (XM38_011450): cell division protein FtsI (penicillin-binding protein 3) [K03587; EC 3.4.16.4]
* bla (XM38_028830): beta-lactamase class D [K17838; EC 3.5.2.6]
* bepE (XM38_031560): multidrug efflux pump [K18138]
